Organism: Aequorivita aquimaris. Proteins placed by automatic annotation (unreviewed entries).

Sub-pathway: FAD from FMN
Step 1 of 1: FAD synthase (EC 2.7.7.2); riboflavin kinase (EC 2.7.1.26). Genes: LS48_03565 (A0A137RJX9)
  FMN + ATP + H(+) = FAD + diphosphate [RHEA:17237]
  riboflavin + ATP = FMN + ADP + H(+) [RHEA:14357]

Pathway: FAD biosynthesis (cofactor biosynthesis) in Aequorivita aquimaris.
